Organism: Microbispora catharanthi. Proteins placed by automatic annotation (unreviewed entries).

Sub-pathway: 7,8-diaminononanoate from 8-amino-7-oxononanoate (SAM route)
Step 1 of 1: adenosylmethionine--8-amino-7-oxononanoate transaminase (EC 2.6.1.62). Genes: bioA (FH610_017245, A0A5N6BUE0)
  (8S)-8-amino-7-oxononanoate + S-adenosyl-L-methionine = S-adenosyl-4-methylsulfanyl-2-oxobutanoate + (7R,8S)-7,8-diammoniononanoate [RHEA:16861]

Sub-pathway: biotin from 7,8-diaminononanoate
Step 1 of 2: dethiobiotin synthase (EC 6.3.3.3). Genes: bioD (FH610_039580, A0A5N6B4K4)
  (7R,8S)-7,8-diammoniononanoate + CO2 + ATP = (4R,5S)-dethiobiotin + ADP + phosphate + 3 H(+) [RHEA:15805]
Step 2 of 2: biotin synthase (EC 2.8.1.6). Genes: bioB (FH610_039585, A0A5N6B2W2)
  (4R,5S)-dethiobiotin + (sulfur carrier)-SH + 2 reduced [2Fe-2S]-[ferredoxin] + 2 S-adenosyl-L-methionine = (sulfur carrier)-H + biotin + 2 5'-deoxyadenosine + 2 L-methionine + 2 oxidized [2Fe-2S]-[ferredoxin] [RHEA:22060]

Pathway: biotin biosynthesis (cofactor biosynthesis) in Microbispora catharanthi.
